A KEGG organism pathway
Organism: Paenibacillus sonchi (Prokaryotes > Bacteria > Bacilli > Paenibacillus)
The steps and any description are KEGG's general ones. This genome's genes are matched to them by orthology.

Genes:
  secD (JI735_01470): protein translocase subunit SecD [K03072]
  secF (JI735_01465): protein translocase subunit SecF [K03074]
  secE (JI735_05505): preprotein translocase subunit SecE [K03073]
  secG (JI735_09580): preprotein translocase subunit SecG [K03075]
  secY (JI735_05310): preprotein translocase subunit SecY [K03076]
  yajC (JI735_01535): preprotein translocase subunit YajC [K03210]
  JI735_08630: membrane protein insertase YidC [K03217]
  secA (JI735_06025): preprotein translocase subunit SecA [K03070; EC 7.4.2.8]
  JI735_23365: accessory Sec system translocase SecA2 [K03070; EC 7.4.2.8]
  ftsY (JI735_23530): signal recognition particle-docking protein FtsY [K03110]
  ffh (JI735_28315): signal recognition particle protein [K03106; EC 3.6.5.4]
  tatA (JI735_14425): twin-arginine translocase TatA/TatE family subunit [K03116]
  tatC (JI735_14430): twin-arginine translocase subunit TatC [K03118]

Name of this pathway: Bacterial secretion system - Paenibacillus sonchi
KEGG pathway pson03070
Class: Environmental Information Processing > Membrane transport

Gram-negative bacteria secrete a wide range of proteins whose functions include biogenesis of organelles, such as pilli and flagella, nutrient acquisition, virulence, and efflux of drugs and other toxins. Six distinct secretion systems have been shown to mediate protein export through the inner and outer membranes of Gram-negative bacteria. These pathways are highly conserved throughout the Gram-negative bacterial species. In Gram-positive bacteria, secreted proteins are commonly translocated across the single membrane by the Sec pathway or the two-arginine (Tat) pathway.
